Tetrahydrobiopterin metabolism in Bacillus pseudofirmus OF4
Subsystem of AGORA2 Bacillus pseudofirmus OF4, a genome-scale metabolic model of Bacillus pseudofirmus OF4, version 2.01. It holds 3 reactions and 2 genes.

- 6,7-dihydrobiopterin + H+ + NADH -> NAD+ + 5,6,7,8-tetrahydrobiopterin in the cytosol. 6, 7-Dihydropteridine Reductase (EC 1.5.1.34), encoded by g.1270.peg.2495. MetaNetX MNXR97436.
- GTP + H2O -> 7,8-dihydroneopterin 3-triphosphate(4-) + Formate + H+ in the cytosol. GTP Cyclohydrolase I (EC 3.5.4.16), encoded by 398511.4.2817_2.peg. Rhea 17476; KEGG R00424; MetaNetX MNXR100453.
- 6,7-dihydrobiopterin + H+ + NADPH -> NADP+ + 5,6,7,8-tetrahydrobiopterin in the cytosol. NADPH:6, 7-Dihydropteridine Oxidoreductase Ec:1.5.1.34, encoded by g.1270.peg.2495. MetaNetX MNXR105334.